(R)-mevalonate biosynthesis in Metarhizium hybridum

Class: Metabolic intermediate biosynthesis. Proteins placed by automatic annotation (unreviewed entries).

Sub-pathway: (R)-mevalonate from acetyl-CoA
Step 3 of 3: hydroxymethylglutaryl-CoA reductase (NADPH) (EC 1.1.1.34). Genes: MAN_00276 (A0A0B4FSI8)
  (R)-mevalonate + 2 NADP(+) + CoA = (3S)-3-hydroxy-3-methylglutaryl-CoA + 2 NADPH + 2 H(+) [RHEA:15989]
